Terpenoid backbone biosynthesis in Ogataea polymorpha
Subsystem of HOMOLOGY (hanpo-GEM), a genome-scale metabolic model of Ogataea polymorpha. It holds 37 reactions and 11 genes.

- 2 acetyl-CoA <=> acetoacetyl-CoA + CoA in the cytoplasm. acetyl-CoA C-acetyltransferase (EC 2.3.1.9), encoded by Hanpo2_16634. Included by getModelFromHomology
- acetoacetyl-CoA + acetyl-CoA + H2O => 3-hydroxy-3-methylglutaryl-CoA + CoA + H+ in the cytoplasm. hydroxymethylglutaryl CoA synthase (EC 2.3.3.10), encoded by Hanpo2_16399. Included by getModelFromHomology
- 3-hydroxy-3-methylglutaryl-CoA + 2 H+ + 2 NADPH => (R)-mevalonate + CoA + 2 NADP(+) in the cytoplasm. hydroxymethylglutaryl CoA reductase (EC 1.1.1.34), encoded by Hanpo2_15791 or Hanpo2_15791. Included by getModelFromHomology
- (R)-mevalonate + ATP => (R)-5-phosphomevalonic acid + ADP + H+ in the cytoplasm. mevalonate kinase (atp) (EC 2.7.1.36), no gene assigned. Included by getModelFromHomology Closed in the default model.
- (R)-5-phosphomevalonic acid + ATP => (R)-5-diphosphomevalonic acid + ADP in the cytoplasm. phosphomevalonate kinase (EC 2.7.4.2), encoded by Hanpo2_88509. Included by getModelFromHomology
- (R)-5-diphosphomevalonic acid + ATP => ADP + CO2 + isopentenyl diphosphate + phosphate in the cytoplasm. mevalonate pyrophoshate decarboxylase (EC 4.1.1.33), encoded by Hanpo2_97594. Included by getModelFromHomology
- isopentenyl diphosphate + prenyl diphosphate(3-) => diphosphate + geranyl diphosphate in the cytoplasm. dimethylallyltranstransferase (EC 2.5.1.1, 2.5.1.10), encoded by Hanpo2_17093. Included by getModelFromHomology
- geranyl diphosphate + isopentenyl diphosphate => farnesyl diphosphate + diphosphate in the cytoplasm. geranyltranstransferase (EC 2.5.1.1, 2.5.1.10), encoded by Hanpo2_17093. Included by getModelFromHomology
- farnesyl diphosphate + isopentenyl diphosphate => geranylgeranyl diphosphate + diphosphate in the cytoplasm. farnesyltranstransferase (EC 2.5.1.-, 2.5.1.1, 2.5.1.10, 2.5.1.29), encoded by Hanpo2_10669. Included by getModelFromHomology
- isopentenyl diphosphate <=> prenyl diphosphate(3-) in the cytoplasm. isopentenyl-diphosphate D-isomerase (EC 5.3.3.2), encoded by Hanpo2_15154. Included by getModelFromHomology
- (R)-mevalonate + CTP => (R)-5-phosphomevalonic acid + CDP + H+ in the cytoplasm. mevalonate kinase (ctp) (EC 2.7.1.36), no gene assigned. Included by getModelFromHomology Closed in the default model.
- (R)-mevalonate + GTP => (R)-5-phosphomevalonic acid + GDP + H+ in the cytoplasm. mevalonate kinase (gtp) (EC 2.7.1.36), no gene assigned. Included by getModelFromHomology Closed in the default model.
- (R)-mevalonate + UTP => (R)-5-phosphomevalonic acid + H+ + UDP in the cytoplasm. mevalonate kinase (UTP) (EC 2.7.1.36), no gene assigned. Included by getModelFromHomology Closed in the default model.
- 2 acetyl-CoA <=> acetoacetyl-CoA + CoA in the mitochondrion. acetyl-CoA C-acetyltransferase (EC 2.3.1.9), encoded by Hanpo2_16634. Included by getModelFromHomology
- acetoacetyl-CoA + acetyl-CoA + H2O => 3-hydroxy-3-methylglutaryl-CoA + CoA + H+ in the mitochondrion. hydroxymethylglutaryl CoA synthase (EC 2.3.3.10), encoded by Hanpo2_16399. Included by getModelFromHomology
- farnesyl diphosphate + isopentenyl diphosphate => diphosphate + geranylgeranyl diphosphate in the lipid particle. cis-prenyltransferase step 01 (EC 2.5.1.87), encoded by Hanpo2_16304 or Hanpo2_15141. Included by getModelFromHomology
- geranylgeranyl diphosphate + isopentenyl diphosphate => diphosphate + pentaprenyl diphosphate in the lipid particle. cis-prenyltransferase step 02 (EC 2.5.1.87), encoded by Hanpo2_16304 or Hanpo2_15141. Included by getModelFromHomology
- isopentenyl diphosphate + pentaprenyl diphosphate => diphosphate + hexaprenyl diphosphate in the lipid particle. cis-prenyltransferase step 03 (EC 2.5.1.87), encoded by Hanpo2_16304 or Hanpo2_15141. Included by getModelFromHomology
- hexaprenyl diphosphate + isopentenyl diphosphate => diphosphate + heptaprenyl diphosphate in the lipid particle. cis-prenyltransferase step 04 (EC 2.5.1.87), encoded by Hanpo2_16304 or Hanpo2_15141. Included by getModelFromHomology
- heptaprenyl diphosphate + isopentenyl diphosphate => diphosphate + octaprenyl diphosphate in the lipid particle. cis-prenyltransferase step 05 (EC 2.5.1.87), encoded by Hanpo2_16304 or Hanpo2_15141. Included by getModelFromHomology
- isopentenyl diphosphate + octaprenyl diphosphate => diphosphate + nonaprenyl diphosphate in the lipid particle. cis-prenyltransferase step 06 (EC 2.5.1.87), encoded by Hanpo2_16304 or Hanpo2_15141. Included by getModelFromHomology
- isopentenyl diphosphate + nonaprenyl diphosphate => decaprenyl diphosphate + diphosphate in the lipid particle. cis-prenyltransferase step 07 (EC 2.5.1.87), encoded by Hanpo2_16304 or Hanpo2_15141. Included by getModelFromHomology
- decaprenyl diphosphate + isopentenyl diphosphate => diphosphate + undecaprenyl diphosphate in the lipid particle. cis-prenyltransferase step 08 (EC 2.5.1.87), encoded by Hanpo2_16304 or Hanpo2_15141. Included by getModelFromHomology
- isopentenyl diphosphate + undecaprenyl diphosphate => diphosphate + dodecaprenyl diphosphate in the lipid particle. cis-prenyltransferase step 09 (EC 2.5.1.87), encoded by Hanpo2_16304 or Hanpo2_15141. Included by getModelFromHomology
- dodecaprenyl diphosphate + isopentenyl diphosphate => diphosphate + tridecaprenyl diphosphate in the lipid particle. cis-prenyltransferase step 10 (EC 2.5.1.87), encoded by Hanpo2_16304 or Hanpo2_15141. Included by getModelFromHomology
- isopentenyl diphosphate + tridecaprenyl diphosphate => diphosphate + tetradecaprenyl diphosphate in the lipid particle. cis-prenyltransferase step 11 (EC 2.5.1.87), encoded by Hanpo2_16304 or Hanpo2_15141. Included by getModelFromHomology
- isopentenyl diphosphate + tetradecaprenyl diphosphate => diphosphate + pentadecaprenyl diphosphate in the lipid particle. cis-prenyltransferase step 12 (EC 2.5.1.87), encoded by Hanpo2_16304 or Hanpo2_15141. Included by getModelFromHomology
- isopentenyl diphosphate + pentadecaprenyl diphosphate => diphosphate + hexadecaprenyl diphosphate in the lipid particle. cis-prenyltransferase step 13 (EC 2.5.1.87), encoded by Hanpo2_16304 or Hanpo2_15141. Included by getModelFromHomology
- hexadecaprenyl diphosphate + isopentenyl diphosphate <=> diphosphate + heptadecaprenyl diphosphate in the lipid particle. cis-prenyltransferase step 14 (EC 2.5.1.87), encoded by Hanpo2_16304 or Hanpo2_15141. Included by getModelFromHomology
- heptadecaprenyl diphosphate + isopentenyl diphosphate <=> diphosphate + octadecaprenyl diphosphate in the lipid particle. cis-prenyltransferase step 15 (EC 2.5.1.87), encoded by Hanpo2_16304 or Hanpo2_15141. Included by getModelFromHomology
- isopentenyl diphosphate + octadecaprenyl diphosphate => diphosphate + nonadecaprenyl diphosphate in the lipid particle. cis-prenyltransferase step 16 (EC 2.5.1.87), encoded by Hanpo2_16304 or Hanpo2_15141. Included by getModelFromHomology
- isopentenyl diphosphate + nonadecaprenyl diphosphate => diphosphate + icosaprenyl diphosphate in the lipid particle. cis-prenyltransferase step 17 (EC 2.5.1.87), encoded by Hanpo2_16304 or Hanpo2_15141. Included by getModelFromHomology
- icosaprenyl diphosphate + isopentenyl diphosphate => diphosphate + henicosaprenyl diphosphate in the lipid particle. cis-prenyltransferase step 18 (EC 2.5.1.87), encoded by Hanpo2_16304 or Hanpo2_15141. Included by getModelFromHomology
- henicosaprenyl diphosphate + isopentenyl diphosphate => diphosphate + docosaprenyl diphosphate in the lipid particle. cis-prenyltransferase step 19 (EC 2.5.1.87), encoded by Hanpo2_16304 or Hanpo2_15141. Included by getModelFromHomology
- isopentenyl diphosphate + pentaprenyl diphosphate => diphosphate + hexaprenyl diphosphate in the mitochondrion. trans-pentaprenyltranstransferase (EC 2.5.1.-), encoded by Hanpo2_16303. Included by getModelFromHomology
- 2 acetyl-CoA => acetoacetyl-CoA + CoA in the cytoplasm. acetyl-CoA C-acetyltransferase (EC 2.3.1.9), no gene assigned. Included by getModelFromHomology Closed in the default model.
- 2 acetyl-CoA => acetoacetyl-CoA + CoA in the mitochondrion. acetyl-CoA C-acetyltransferase (EC 2.3.1.9), no gene assigned. Included by getModelFromHomology Closed in the default model.

Genes: Hanpo2_16634, Hanpo2_16304, Hanpo2_15141, Hanpo2_17093, Hanpo2_10669, Hanpo2_15791, Hanpo2_16399, Hanpo2_15154, Hanpo2_97594, Hanpo2_88509, Hanpo2_16303